L-arginine biosynthesis in Bythopirellula polymerisocia

Class: Amino-acid biosynthesis. Proteins placed by automatic annotation (unreviewed entries).

Sub-pathway: N(2)-acetyl-L-ornithine from L-glutamate
Step 1 of 4: amino-acid N-acetyltransferase (EC 2.3.1.1); glutamate N-acetyltransferase (EC 2.3.1.35). Genes: argJ (Pla144_31060, A0A5C6CN86)
  L-glutamate + acetyl-CoA = N-acetyl-L-glutamate + CoA + H(+) [RHEA:24292]
  N(2)-acetyl-L-ornithine + L-glutamate = N-acetyl-L-glutamate + L-ornithine [RHEA:15349]
Step 2 of 4: acetylglutamate kinase (EC 2.7.2.8). Genes: argB (Pla144_17920, A0A5C6CVC5)
  N-acetyl-L-glutamate + ATP = N-acetyl-L-glutamyl 5-phosphate + ADP [RHEA:14629]
Step 3 of 4: N-acetyl-gamma-glutamyl-phosphate reductase (EC 1.2.1.38). Genes: argC (Pla144_31050, A0A5C6CR38)
  N-acetyl-L-glutamate 5-semialdehyde + phosphate + NADP(+) = N-acetyl-L-glutamyl 5-phosphate + NADPH + H(+) [RHEA:21588]
Step 4 of 4: acetylornithine transaminase (EC 2.6.1.11). Genes: argD (Pla144_17910, A0A5C6CYE1)
  N(2)-acetyl-L-ornithine + 2-oxoglutarate = N-acetyl-L-glutamate 5-semialdehyde + L-glutamate [RHEA:18049]

Sub-pathway: carbamoyl phosphate from bicarbonate
Step 1 of 1: carbamoyl-phosphate synthase (glutamine-hydrolyzing) (EC 6.3.5.5). Genes: carA (Pla144_18540, A0A5C6CUC5)
  hydrogencarbonate + L-glutamine + 2 ATP + H2O = carbamoyl phosphate + L-glutamate + 2 ADP + phosphate + 2 H(+) [RHEA:18633]
  L-glutamine + H2O = L-glutamate + NH4(+) [RHEA:15889]
Step 1 of 1: carbamoyl-phosphate synthase (glutamine-hydrolyzing) (EC 6.3.5.5); carbamoyl-phosphate synthase (ammonia) (EC 6.3.4.16). Genes: carB (Pla144_08170, A0A5C6D2L9)
  hydrogencarbonate + L-glutamine + 2 ATP + H2O = carbamoyl phosphate + L-glutamate + 2 ADP + phosphate + 2 H(+) [RHEA:18633]
  hydrogencarbonate + NH4(+) + 2 ATP = carbamoyl phosphate + 2 ADP + phosphate + 2 H(+) [RHEA:18029]

Sub-pathway: L-arginine from L-ornithine and carbamoyl phosphate
Step 2 of 3: argininosuccinate synthase (EC 6.3.4.5). Genes: argG (Pla144_49590, A0A5C6CAG4)
  L-citrulline + L-aspartate + ATP = 2-(N(omega)-L-arginino)succinate + AMP + diphosphate + H(+) [RHEA:10932]
Step 3 of 3: argininosuccinate lyase (EC 4.3.2.1). Genes: argH (Pla144_06800, A0A5C6CZ74)
  2-(N(omega)-L-arginino)succinate = fumarate + L-arginine [RHEA:24020]
